MapMan bin: Protein translocation > nucleus > nucleocytoplasmic transport > cargo receptor activities > export karyopherin (XPO1)
Species: Eucalyptus grandis
Database: MapMan bin assignment (PLAZA 5.0)
Identifier: 23.5.1.2.9
Parent bin: Protein translocation > nucleus > nucleocytoplasmic transport > cargo receptor activities

Genes assigned to this bin (1):
- LOC104450369 (protein EXPORTIN 1A)
